Carotenoid biosynthesis - Rhizobium binxianense
KEGG pathway rbin00906
Organism: Rhizobium binxianense (Prokaryotes > Bacteria > Alphaproteobacteria > Rhizobium)
Genes are placed on KEGG's reference pathway by orthology. The organism may not use every step.
Class: Metabolism > Metabolism of terpenoids and polyketides

## Reactions
  Geranylgeranyl diphosphate => Prephytoene diphosphate. 2 Geranylgeranyl diphosphate <=> Diphosphate + Prephytoene diphosphate (R02065, EC 2.5.1.32). Catalysed by 15-cis-phytoene synthase: PO860_07530.
  Prephytoene diphosphate => 15-cis-Phytoene. Prephytoene diphosphate <=> Diphosphate + 15-cis-Phytoene (R04218, EC 2.5.1.32). Catalysed by 15-cis-phytoene synthase: PO860_07530.
  Prephytoene diphosphate => 15-cis-Phytoene. Prephytoene diphosphate <=> all-trans-Phytoene + Diphosphate (R07270, EC 2.5.1.32). Catalysed by 15-cis-phytoene synthase: PO860_07530.
